One subsystem of EMBL GEMs Tropicibacter multivorans CECT 7557, a genome-scale metabolic model of Tropicibacter multivorans CECT 7557: 104 reactions and 66 genes.
The model file names no subsystems; reactions are grouped by the subsystem or pathway that their identifiers have in BiGG, VMH, KEGG or MetaCyc, so a group may be only a fragment of its pathway.

reaction | equation | compartment | EC | gene rule | PMID
2',3'-cyclic-nucleotide phosphodiesterase (UMP) (periplasm) | 2',3'-Cyclic UMP + H2O → 3'-UMP + H+ | periplasm | 3.1.4.16 | WP_058291457.1 | -
3'-nucleotidase (UMP) (periplasm) | 3'-UMP + H2O → Phosphate + Uridine | periplasm | 3.1.3.6 | WP_058291457.1 | -
2',3'-cyclic-nucleotide phosphodiesterase (CMP) (periplasm) | 2',3'-Cyclic CMP + H2O → 3'-cmp + H+ | periplasm | 3.1.4.16 | WP_058291457.1 | -
3'-nucleotidase (CMP) (periplasm) | 3'-cmp + H2O → Cytidine + Phosphate | periplasm | 3.1.3.6 | WP_058291457.1 | -
2',3'-cyclic-nucleotide phosphodiesterase (AMP) (periplasm) | 2',3'-Cyclic AMP + H2O → 3'-AMP + H+ | periplasm | 3.1.4.16 | WP_058291457.1 | -
3'-nucleotidase (AMP) (periplasm) | 3'-AMP + H2O → Adenosine + Phosphate | periplasm | 3.1.3.6 | WP_058291457.1 | -
2',3'-cyclic-nucleotide phosphodiesterase (GMP) (periplasm) | 2',3'-Cyclic GMP + H2O → 3'-GMP + H+ | periplasm | 3.1.4.16 | WP_058291457.1 | -
3'-nucleotidase (GMP) (periplasm) | 3'-GMP + H2O → Guanosine + Phosphate | periplasm | 3.1.3.6 | WP_058291457.1 | -
Adenylate kinase | AMP + ATP ⇌ 2 ADP | cytosol | 2.7.4.3 | WP_058288922.1 or WP_058289489.1 | -
Adentylate kinase (GTP) | AMP + GTP ⇌ ADP + GDP | cytosol | 2.7.4.4 | WP_058288922.1 or WP_058289489.1 | -
Adenylate cyclase | ATP → CAMP + Diphosphate | cytosol | 4.6.1.1 | WP_058288895.1 or WP_058290122.1 or WP_058291759.1 or WP_082626540.1 or (WP_058290404.1 and WP_058290716.1) | -
3',5'-cyclic-nucleotide phosphodiesterase | CAMP + H2O → AMP + H+ | cytosol | 3.1.4.53 | WP_058288282.1 or WP_058289516.1 | -
AMP nucleosidase | AMP + H2O → Adenine + Alpha-D-Ribose 5-phosphate | cytosol | 3.2.2.4 | WP_058290433.1 | -
Adenine deaminase | Adenine + H+ + H2O → Hypoxanthine + Ammonium | cytosol | 3.5.4.2 | WP_058290432.1 | -
Hypoxanthine dehydrogenase | H2O + Hypoxanthine + Nicotinamide adenine dinucleotide → H+ + Nicotinamide adenine dinucleotide - reduced + Xanthine | cytosol | 1.17.1.4 | WP_058289639.1 or WP_058289640.1 or WP_058290951.1 or WP_058291895.1 or (WP_058288288.1 and WP_058288289.1) | -
Purine-nucleoside phosphorylase (Xanthosine) | Phosphate + Xanthosine ⇌ Alpha-D-Ribose 1-phosphate + Xanthine | cytosol | 2.4.2.1 | WP_058288748.1 | -
Purine-nucleoside phosphorylase (Adenosine) | Adenosine + Phosphate ⇌ Adenine + Alpha-D-Ribose 1-phosphate | cytosol | 2.4.2.1 | WP_058288748.1 | -
Adenine phosphoribosyltransferase | Adenine + 5-Phospho-alpha-D-ribose 1-diphosphate → AMP + Diphosphate | cytosol | 2.4.2.8 | WP_058288550.1 | -
Purine-nucleoside phosphorylase (Deoxyadenosine) | Deoxyadenosine + Phosphate ⇌ 2-Deoxy-D-ribose 1-phosphate + Adenine | cytosol | 2.4.2.1 | WP_058288748.1 | -
Deoxyuridine phosphorylase | Deoxyuridine + Phosphate ⇌ 2-Deoxy-D-ribose 1-phosphate + Uracil | cytosol | 2.4.2.4 | WP_058288748.1 or WP_058291330.1 | -
Purine-nucleoside phosphorylase (Deoxyguanosine) | Deoxyguanosine + Phosphate ⇌ 2-Deoxy-D-ribose 1-phosphate + Guanine | cytosol | 2.4.2.4 | WP_058288748.1 | -
Purine-nucleoside phosphorylase (Deoxyinosine) | Deoxyinosine + Phosphate ⇌ 2-Deoxy-D-ribose 1-phosphate + Hypoxanthine | cytosol | 2.4.2.4 | WP_058288748.1 | -
Thymidine phosphorylase | Phosphate + Thymidine ⇌ 2-Deoxy-D-ribose 1-phosphate + Thymine | cytosol | 2.4.2.4 | WP_058291330.1 | -
Hypoxanthine phosphoribosyltransferase (Hypoxanthine) | Hypoxanthine + 5-Phospho-alpha-D-ribose 1-diphosphate → IMP + Diphosphate | cytosol | 2.4.2.8 | WP_058291561.1 or WP_058291776.1 | -
Purine-nucleoside phosphorylase (Inosine) | Inosine + Phosphate ⇌ Hypoxanthine + Alpha-D-Ribose 1-phosphate | cytosol | 2.4.2.15 | WP_058288748.1 | -
Purine-nucleoside phosphorylase (Guanosine) | Guanosine + Phosphate ⇌ Guanine + Alpha-D-Ribose 1-phosphate | cytosol | 2.4.2.15 | WP_058288748.1 | -
Guanine deaminase | Guanine + H+ + H2O → Ammonium + Xanthine | cytosol | 3.5.4.3 | WP_058290706.1 | -
Xanthine dehydrogenase | H2O + Nicotinamide adenine dinucleotide + Xanthine → H+ + Nicotinamide adenine dinucleotide - reduced + Urate | cytosol | 1.17.1.4 | WP_058289639.1 or WP_058289640.1 or WP_058290951.1 or WP_058291895.1 or (WP_058288288.1 and WP_058288289.1) | -
Xanthine phosphoribosyltransferase | 5-Phospho-alpha-D-ribose 1-diphosphate + Xanthine → Diphosphate + Xanthosine 5'-phosphate | cytosol | 2.4.2.8 | WP_058291561.1 | -
5'-nucleotidase (XMP) | H2O + Xanthosine 5'-phosphate → Phosphate + Xanthosine | cytosol | 3.1.3.5 | WP_058291457.1 | -
Xanthosine hydrolase | H2O + Xanthosine → D-Ribose + Xanthine | cytosol | 3.2.2.1 | WP_058291171.1 | -
Guanine phosphoribosyltransferase | Guanine + 5-Phospho-alpha-D-ribose 1-diphosphate → GMP + Diphosphate | cytosol | 2.4.2.8 | WP_058291561.1 or WP_058291776.1 | -
Guanylate kinase (GMP:ATP) | ATP + GMP ⇌ ADP + GDP | cytosol | 2.7.4.8 | WP_058291848.1 | -
5'-nucleotidase (GMP) | GMP + H2O → Guanosine + Phosphate | cytosol | 3.1.3.5 | WP_058291457.1 | -
Pyrimidine-nucleoside phosphorylase (uracil) | Phosphate + Uridine ⇌ Alpha-D-Ribose 1-phosphate + Uracil | cytosol | 2.4.2.3 | - | -
Dihydrouracil dehydrogenase (NAD) | 5,6-dihydrouracil + Nicotinamide adenine dinucleotide ⇌ H+ + Nicotinamide adenine dinucleotide - reduced + Uracil | cytosol | 1.3.1.1 | WP_058288267.1 and WP_058291387.1 | -
Uracil phosphoribosyltransferase | 5-Phospho-alpha-D-ribose 1-diphosphate + Uracil → Diphosphate + UMP | cytosol | 2.4.2.9 | WP_058291332.1 | -
5'-nucleotidase (UMP) | H2O + UMP → Phosphate + Uridine | cytosol | 3.1.3.5 | WP_058288838.1 or WP_058291457.1 | -
UMP kinase | ATP + UMP ⇌ ADP + UDP | cytosol | 2.7.4.4 | WP_058288669.1 or WP_058291730.1 | -
ATP amine hydrolysis (spontaneous) | ATP + H+ + H2O → ITP + Ammonium | cytosol | 3.5.4.18 | none (spontaneous) | -
Adentylate kinase (ITP) | AMP + ITP ⇌ ADP + IDP | cytosol | - | WP_058288922.1 or WP_058289489.1 | -
Nucleoside triphosphate pyrophosphorylase (itp) | H2O + ITP → H+ + IMP + Diphosphate | cytosol | 3.6.1.8 | WP_058290525.1 | -
Cytosine deaminase | Cytosine + H+ + H2O → Ammonium + Uracil | cytosol | 3.5.4.1 | WP_058289591.1 or WP_058291198.1 | -
Cytidylate kinase (CMP) | ATP + CMP ⇌ ADP + CDP | cytosol | 2.7.4.25 | WP_058288669.1 | -
Nucleoside-diphosphate kinase (ATP:CDP) | ATP + CDP ⇌ ADP + CTP | cytosol | 2.7.4.6 | WP_058288382.1 or WP_058289489.1 | -
Nucleoside triphosphate pyrophosphorylase (ctp) | CTP + H2O → CMP + H+ + Diphosphate | cytosol | 3.6.1.8 | WP_058288805.1 or WP_058290489.1 or WP_058291170.1 | -
Ribonucleoside triphosphate reductase  CTP | CTP + Reduced thioredoxin → DCTP + H2O + Oxidized thioredoxin | cytosol | 1.17.4.2 | WP_058288780.1 | -
DCTP deaminase | DCTP + H+ + H2O → DUTP + Ammonium | cytosol | 3.5.4.13 | WP_058291037.1 | -
DUTP diphosphatase | DUTP + H2O → DUMP + H+ + Diphosphate | cytosol | 3.6.1.23 | WP_058289447.1 | -
5'-nucleotidase (dUMP) | DUMP + H2O → Deoxyuridine + Phosphate | cytosol | 3.1.3.89 | WP_058288838.1 or WP_058291457.1 | -
Deoxyuridine kinase (ATP:Deoxyuridine) | ATP + Deoxyuridine → ADP + DUMP + H+ | cytosol | 2.7.1.21 | WP_058289160.1 | -
Thymidylate synthase | DUMP + 5,10-Methylenetetrahydrofolate → 7,8-Dihydrofolate + DTMP | cytosol | 2.1.1.45 | WP_058291265.1 | -
DTMP kinase | ATP + DTMP ⇌ ADP + DTDP | cytosol | 2.7.4.9 | WP_058289989.1 | -
Nucleoside-diphosphate kinase (ATP:dTDP) | ATP + DTDP ⇌ ADP + DTTP | cytosol | 2.7.4.6 | WP_058288382.1 or WP_058289489.1 | -
Nucleoside triphosphate pyrophosphorylase (dttp) | DTTP + H2O → DTMP + H+ + Diphosphate | cytosol | 3.6.1.19 | WP_058291170.1 | -
5'-nucleotidase (dTMP) | DTMP + H2O → Phosphate + Thymidine | cytosol | 3.1.3.89 | WP_058288838.1 or WP_058291457.1 | -
Thymidine kinase (ATP:thymidine) | ATP + Thymidine → ADP + DTMP + H+ | cytosol | 2.7.1.21 | WP_058289160.1 | -
Uridylate kinase (dUMP) | ATP + DUMP ⇌ ADP + DUDP | cytosol | 2.7.4.9 | WP_058288669.1 or WP_058291730.1 | -
Nucleoside-diphosphate kinase (ATP:dUDP) | ATP + DUDP ⇌ ADP + DUTP | cytosol | 2.7.4.6 | WP_058288382.1 or WP_058289489.1 | -
Nucleoside-diphosphate kinase (ATP:dCDP) | ATP + DCDP ⇌ ADP + DCTP | cytosol | 2.7.4.6 | WP_058288382.1 or WP_058289489.1 | -
Nucleoside triphosphate pyrophosphorylase (dctp) | DCTP + H2O → DCMP + H+ + Diphosphate | cytosol | 3.6.1.65 | WP_058288805.1 or WP_058290489.1 or WP_058291170.1 | -
Cytidylate kinase (dCMP) | ATP + DCMP ⇌ ADP + DCDP | cytosol | 2.7.4.25 | WP_058288669.1 | -
5'-nucleotidase (dCMP) | DCMP + H2O → Deoxycytidine + Phosphate | cytosol | 3.1.3.89 | WP_058291457.1 | -
Deoxycytidine deaminase | Deoxycytidine + H+ + H2O → Deoxyuridine + Ammonium | cytosol | 3.5.4.5 | WP_058291329.1 | -
Ribonucleoside-diphosphate reductase (CDP) | CDP + Reduced thioredoxin → DCDP + H2O + Oxidized thioredoxin | cytosol | 1.17.4.1 | WP_058290380.1 or WP_058290549.1 or WP_058291566.1 or (WP_058289528.1 and WP_058289529.1) | -
Ribonucleoside-diphosphate reductase (CDP) (glutaredoxin) | CDP + Glutaredoxin (reduced) → DCDP + Glutaredoxin (oxidized) + H2O | cytosol | - | WP_058289528.1 and WP_058289529.1 and WP_058290500.1 | -
Diguanylate cyclase | 2 GTP → 2 Diphosphate + Cyclic diguanosine monophosphate | cytosol | - | WP_058288459.1 or WP_058290410.1 or WP_058290729.1 or WP_058291785.1 or WP_074942106.1 or WP_082626464.1 or WP_082626503.1 or WP_082626615.1 | -
GTP amine hydrolysis (spontaneous) | GTP + H+ + H2O → Ammonium + XTP | cytosol | - | none (spontaneous) | -
Nucleoside triphosphate pyrophosphorylase (xtp) | H2O + XTP → H+ + Diphosphate + Xanthosine 5'-phosphate | cytosol | 3.6.1.66 | WP_058290525.1 | -
Guanylate cyclase | GTP → 3',5'-Cyclic GMP + Diphosphate | cytosol | 4.6.1.2 | WP_082626540.1 | -
3',5'-cyclic-nucleotide phosphodiesterase | 3',5'-Cyclic GMP + H2O → GMP + H+ | cytosol | 3.1.4.35 | WP_058288282.1 | -
Inosine hydrolase | H2O + Inosine → Hypoxanthine + D-Ribose | cytosol | 3.2.2.8 | WP_058291171.1 | -
Linear diguanylate phosphodiesterase | H2O + 5-Phosphoguanylyl(3->5)guanosine → 2 GMP + H+ | cytosol | - | - | -
Nucleoside-diphosphate kinase (ATP:GDP) | ATP + GDP ⇌ ADP + GTP | cytosol | 2.7.4.6 | WP_058288382.1 or WP_058289489.1 | -
Nucleoside-diphosphate kinase (ATP:UDP) | ATP + UDP ⇌ ADP + UTP | cytosol | 2.7.4.6 | WP_058288382.1 or WP_058289489.1 | -
Nucleoside triphosphate pyrophosphorylase (utp) | H2O + UTP → H+ + Diphosphate + UMP | cytosol | 3.6.1.8 | WP_058291170.1 | -
Ribonucleoside triphosphate reductase  UTP | Reduced thioredoxin + UTP → DUTP + H2O + Oxidized thioredoxin | cytosol | 1.17.4.2 | WP_058288780.1 | -
Nicotinate-nucleotide adenylyltransferase | ATP + H+ + Nicotinate D-ribonucleotide ⇌ Deamino-NAD+ + Diphosphate | cytosol | 2.7.7.18 | WP_058290068.1 or WP_082626534.1 | -
5'-nucleotidase (CMP) | CMP + H2O → Cytidine + Phosphate | cytosol | 3.1.3.91 | WP_058291457.1 | -
Cytidine deaminase | Cytidine + H+ + H2O → Ammonium + Uridine | cytosol | 3.5.4.5 | WP_058291329.1 | -
5'-nucleotidase (AMP) | AMP + H2O → Adenosine + Phosphate | cytosol | 3.1.3.5 | WP_058291457.1 | -
Adenosine kinase | Adenosine + ATP → ADP + AMP + H+ | cytosol | 2.7.1.74 | WP_058288922.1 or WP_058289489.1 | -
Nucleoside triphosphate pyrophosphorylase (gtp) | GTP + H2O → GMP + H+ + Diphosphate | cytosol | 3.6.1.8 | WP_058290489.1 or WP_058291170.1 | -
Nucleoside triphosphate pyrophosphorylase (atp) | ATP + H2O → AMP + H+ + Diphosphate | cytosol | 3.6.1.8 | WP_058291170.1 | -
Ribonucleoside-diphosphate reductase (ADP) | ADP + Reduced thioredoxin → DADP + H2O + Oxidized thioredoxin | cytosol | 1.17.4.1 | WP_058290380.1 or WP_058290549.1 or WP_058291566.1 | -
Deoxyadenylate kinase | ATP + DAMP ⇌ ADP + DADP | cytosol | 2.7.4.3 | WP_058288922.1 or WP_058289489.1 or WP_058290508.1 | -
Nucleoside-diphosphate kinase (ATP:dADP) | ATP + DADP ⇌ ADP + DATP | cytosol | 2.7.4.6 | WP_058288382.1 or WP_058289489.1 | -
DATP amine hydrolysis (spontaneous) | DATP + H+ + H2O → DITP + Ammonium | cytosol | - | none (spontaneous) | -
Nucleoside triphosphate pyrophosphorylase (ditp) | DITP + H2O → DIMP + H+ + Diphosphate | cytosol | 3.6.1.66 | WP_058290525.1 | -
5'-nucleotidase (dIMP) | DIMP + H2O → Deoxyinosine + Phosphate | cytosol | - | - | -
Nucleoside triphosphate pyrophosphorylase (datp) | DATP + H2O → DAMP + H+ + Diphosphate | cytosol | 3.6.1.19 | WP_058291170.1 | -
5'-nucleotidase (dAMP) | DAMP + H2O → Deoxyadenosine + Phosphate | cytosol | 3.1.3.89 | WP_058291457.1 | -
Ribonucleoside-diphosphate reductase (ADP) (glutaredoxin) | ADP + Glutaredoxin (reduced) → DADP + Glutaredoxin (oxidized) + H2O | cytosol | - | WP_058289528.1 and WP_058289529.1 and WP_058290500.1 | -
Ribonucleoside-diphosphate reductase (GDP) | GDP + Reduced thioredoxin → DGDP + H2O + Oxidized thioredoxin | cytosol | 1.17.4.1 | WP_058290380.1 or WP_058290549.1 or WP_058291566.1 or (WP_058289528.1 and WP_058289529.1) | -
Deoxyguanylate kinase (dGMP:ATP) | ATP + DGMP ⇌ ADP + DGDP | cytosol | 2.7.4.8 | WP_058291848.1 | -
Nucleoside-diphosphate kinase (ATP:dGDP) | ATP + DGDP ⇌ ADP + DGTP | cytosol | 2.7.4.6 | WP_058288382.1 or WP_058289489.1 | -
Nucleoside triphosphate pyrophosphorylase (dgtp) | DGTP + H2O → DGMP + H+ + Diphosphate | cytosol | 3.6.1.19 | WP_058290489.1 or WP_058291170.1 | -
5'-nucleotidase (dGMP) | DGMP + H2O → Deoxyguanosine + Phosphate | cytosol | 3.1.3.89 | WP_058291457.1 | -
Nucleoside triphosphate tripolyhydrolase | DGTP + H2O → Deoxyguanosine + Inorganic triphosphate | cytosol | 3.1.5.1 | WP_058290211.1 or WP_058291030.1 | -
Ribonucleoside-diphosphate reductase (GDP) (glutaredoxin) | GDP + Glutaredoxin (reduced) → DGDP + Glutaredoxin (oxidized) + H2O | cytosol | - | WP_058289528.1 and WP_058289529.1 and WP_058290500.1 | -
Ribonucleoside-diphosphate reductase (UDP) | Reduced thioredoxin + UDP → DUDP + H2O + Oxidized thioredoxin | cytosol | 1.17.4.1 | WP_058290380.1 or WP_058290549.1 or WP_058291566.1 | -
Ribonucleoside-diphosphate reductase (UDP) (glutaredoxin) | Glutaredoxin (reduced) + UDP → DUDP + Glutaredoxin (oxidized) + H2O | cytosol | - | WP_058289528.1 and WP_058289529.1 and WP_058290500.1 | -
Ribonucleoside triphosphate reductase  ATP | ATP + Reduced thioredoxin → DATP + H2O + Oxidized thioredoxin | cytosol | 1.17.4.2 | WP_058288780.1 | -
Ribonucleoside triphosphate reductase  GTP | GTP + Reduced thioredoxin → DGTP + H2O + Oxidized thioredoxin | cytosol | 1.17.4.2 | WP_058288780.1 | -

Subsystem: Nucleotide Salvage Pathway